Bacterial chemotaxis - Nocardioidaceae bacterium TYQ2
KEGG pathway nbt02030
Organism: Nocardioidaceae bacterium TYQ2 (Prokaryotes > Bacteria > Actinomycetota > unclassified Nocardioidaceae)
Projected from a reference pathway through KEGG orthologs, so not all of it need apply to this organism.
Class: Cellular Processes > Cell motility

[Interactions and regulation (reference wiring, genes placed by orthology)]
  KLP28_14450 [cheA] activates KLP28_14355 [cheY]/KLP28_14365 [cheY] and cheB by phosphorylation.
  KLP28_14355 [cheY]/KLP28_14365 [cheY] acts indirectly on the complex of KLP28_14265 [fliM] + fliG.
  The complex of KLP28_14265 [fliM] + fliG acts indirectly on the complex of KLP28_14280 [motA] + KLP28_14275 [motB].
  D-Ribose activates KLP28_13050 [rbsB].

[Genes]
  KLP28_13050: sugar ABC transporter substrate-binding protein [K10439]
  KLP28_14450: chemotaxis protein CheW [K03407; EC 2.7.13.3]
  KLP28_14455: chemotaxis protein CheW [K03408]
  KLP28_14355: response regulator [K03413]
  KLP28_14365: response regulator [K03413]
  cheB (KLP28_14375): chemotaxis-specific protein-glutamate methyltransferase CheB [K03412; EC 3.1.1.61, 3.5.1.44]
  KLP28_14370: protein-glutamate O-methyltransferase CheR [K00575; EC 2.1.1.80]
  fliG (KLP28_14325): flagellar motor switch protein FliG [K02410]
  KLP28_14265: flagellar motor switch protein FliM [K02416]
  KLP28_14280: MotA/TolQ/ExbB proton channel family protein [K02556]
  KLP28_14275: flagellar motor protein MotB [K02557]
